Protoporphyrin-IX biosynthesis in Tigriopus californicus

Class: Porphyrin-containing compound metabolism. Proteins placed by automatic annotation (unreviewed entries).

Sub-pathway: 5-aminolevulinate from glycine
Step 1 of 1: 5-aminolevulinate synthase (EC 2.3.1.37). Genes: TCAL_02860 (A0A553NYZ9)
  succinyl-CoA + glycine + H(+) = 5-aminolevulinate + CO2 + CoA [RHEA:12921]

Sub-pathway: coproporphyrinogen-III from 5-aminolevulinate
Step 1 of 4: porphobilinogen synthase (EC 4.2.1.24). Genes: TCAL_00968 (A0A553P638)
  2 5-aminolevulinate = porphobilinogen + 2 H2O + H(+) [RHEA:24064]
Step 4 of 4: uroporphyrinogen decarboxylase (EC 4.1.1.37). Genes: TCAL_02548 (A0A553P6A8)
  uroporphyrinogen III + 4 H(+) = coproporphyrinogen III + 4 CO2 [RHEA:19865]

Sub-pathway: protoporphyrin-IX from protoporphyrinogen-IX
Step 1 of 1: protoporphyrinogen oxidase (EC 1.3.3.4). Genes: TCAL_00132 (A0A553PFW1)
  protoporphyrinogen IX + 3 O2 = protoporphyrin IX + 3 H2O2 [RHEA:25576]

Not placed at a step:
Other members. Genes: TCAL_04743 (A0A553P3V8), TCAL_08120 (A0A553PLG0)
